AGORA2 Alistipes shahii ERR2221307: Terpenoid backbone biosynthesis
Organism: Alistipes shahii ERR2221307
13 reactions and 7 genes.

1. 1-deoxy-D-xylulose 5-phosphate synthase, EC 4.1.3.37
   Glyceraldehyde 3-phosphate + H+ + Pyruvate → CO2 + 1-deoxy-D-xylulose 5-phosphate  (cytosol)
   Genes: ERR2221307.contigs.RAST.CDS.2490

2. 1-deoxy-D-xylulose reductoisomerase, reversible, EC 1.1.1.267
   1-deoxy-D-xylulose 5-phosphate + H+ + NADPH ⇌ 2-C-methyl-D-erythritol 4-phosphate + NADP+  (cytosol)
   Genes: ERR2221307.contigs.RAST.CDS.2237

3. 2-C-methyl-D-erythritol 4-phosphate cytidylyltransferase, EC 2.7.7.60
   2-C-methyl-D-erythritol 4-phosphate + CTP + H+ → 4-(cytidine 5-diphospho)-2-C-methyl-D-erythritol + Diphosphate  (cytosol)
   Genes: ERR2221307.contigs.RAST.CDS.263

4. 4-(cytidine 5-diphospho)-2-C-methyl-D-erythritol kinase, EC 2.7.1.148
   4-(cytidine 5-diphospho)-2-C-methyl-D-erythritol + ATP → 2-phospho-4-(cytidine 5-diphospho)-2-C-methyl-D-erythritol + ADP + H+  (cytosol)
   Genes: ERR2221307.contigs.RAST.CDS.283

5. 2-C-methyl-D-erythritol 2,4-cyclodiphosphate synthase, EC 4.6.1.12
   2-phospho-4-(cytidine 5-diphospho)-2-C-methyl-D-erythritol → 2-C-methyl-D-erythritol 2,4-cyclodiphosphate + CMP  (cytosol)
   Genes: ERR2221307.contigs.RAST.CDS.1378

6. 2C-methyl-D-erythritol 2,4 cyclodiphosphate dehydratase, EC 1.17.7.1
   2-C-methyl-D-erythritol 2,4-cyclodiphosphate + NADH → 1-hydroxy-2-methyl-2-(E)-butenyl 4-diphosphate + H2O + NAD+  (cytosol)
   Genes: ERR2221307.contigs.RAST.CDS.2523

7. 1-hydroxy-2-methyl-2-(E)-butenyl 4-diphosphate reductase (dmpp), EC 1.17.1.2
   1-hydroxy-2-methyl-2-(E)-butenyl 4-diphosphate + H+ + NADH → Dimethylallyl diphosphate + H2O + NAD+  (cytosol)
   Genes: ERR2221307.contigs.RAST.CDS.2598

8. 4-hydroxy-3-methylbut-2-enyl diphosphate reductase (NADP), reversible, EC 1.17.1.2
   1-hydroxy-2-methyl-2-(E)-butenyl 4-diphosphate + H+ + NADPH ⇌ Dimethylallyl diphosphate + H2O + NADP+  (cytosol)
   Genes: ERR2221307.contigs.RAST.CDS.2598

9. 1-hydroxy-2-methyl-2-(E)-butenyl 4-diphosphate reductase (ipdp), EC 1.17.1.2
   1-hydroxy-2-methyl-2-(E)-butenyl 4-diphosphate + H+ + NADH → H2O + Isopentenyl diphosphate + NAD+  (cytosol)
   Genes: ERR2221307.contigs.RAST.CDS.2598

10. all-trans-Heptaprenyltransferase, EC 2.5.1.90
   all-trans-Heptaprenyl diphosphate + Isopentenyl diphosphate → all-trans-Octaprenyl diphosphate + Diphosphate  (cytosol)

11. trans-hexaprenyltranstransferase, EC 2.5.1.30
   all-trans-Hexaprenyl diphosphate + Isopentenyl diphosphate → all-trans-Heptaprenyl diphosphate + Diphosphate  (cytosol)

12. Hexaprenyl-pyrophosphate-synthase, EC 2.5.1.83
   Farnesyl diphosphate + 3 Isopentenyl diphosphate → all-trans-Hexaprenyl diphosphate + 3 Diphosphate  (cytosol)

13. isopentenyl-diphosphateNAD(P)+ oxidoreductase, EC 1.17.1.2
   1-hydroxy-2-methyl-2-(E)-butenyl 4-diphosphate + H+ + NADPH → H2O + Isopentenyl diphosphate + NADP+  (cytosol)
   Genes: ERR2221307.contigs.RAST.CDS.2598

Genes: ERR2221307.contigs.RAST.CDS.283, ERR2221307.contigs.RAST.CDS.2598, ERR2221307.contigs.RAST.CDS.2237, ERR2221307.contigs.RAST.CDS.2490, ERR2221307.contigs.RAST.CDS.2523, ERR2221307.contigs.RAST.CDS.1378, ERR2221307.contigs.RAST.CDS.263